Organism: Streptomyces populi. Proteins placed by automatic annotation (unreviewed entries).

Sub-pathway: 4-amino-2-methyl-5-diphosphomethylpyrimidine from 5-amino-1-(5-phospho-D-ribosyl)imidazole
Step 2 of 3: hydroxymethylpyrimidine kinase (EC 2.7.1.49); phosphooxymethylpyrimidine kinase (EC 2.7.4.7). Genes: thiD (CW362_12535, A0A2I0SRP5)
  4-amino-5-hydroxymethyl-2-methylpyrimidine + ATP = 4-amino-2-methyl-5-(phosphooxymethyl)pyrimidine + ADP + H(+) [RHEA:23096]
  4-amino-2-methyl-5-(phosphooxymethyl)pyrimidine + ATP = 4-amino-2-methyl-5-(diphosphooxymethyl)pyrimidine + ADP [RHEA:19893]

Sub-pathway: thiamine phosphate from 4-amino-2-methyl-5-diphosphomethylpyrimidine and 4-methyl-5-(2-phosphoethyl)-thiazole
Step 1 of 1: thiamine phosphate synthase (EC 2.5.1.3). Genes: thiE (CW362_26810, A0A2I0SJ34)
  2-[(2R,5Z)-2-carboxy-4-methylthiazol-5(2H)-ylidene]ethyl phosphate + 4-amino-2-methyl-5-(diphosphooxymethyl)pyrimidine + 2 H(+) = thiamine phosphate + CO2 + diphosphate [RHEA:47844]
  4-methyl-5-(2-phosphooxyethyl)-thiazole + 4-amino-2-methyl-5-(diphosphooxymethyl)pyrimidine + H(+) = thiamine phosphate + diphosphate [RHEA:22328]
  2-(2-carboxy-4-methylthiazol-5-yl)ethyl phosphate + 4-amino-2-methyl-5-(diphosphooxymethyl)pyrimidine + 2 H(+) = thiamine phosphate + CO2 + diphosphate [RHEA:47848]

Sub-pathway: thiamine diphosphate from thiamine phosphate
Step 1 of 1: thiamine-phosphate kinase (EC 2.7.4.16). Genes: thiL (CW362_07305, A0A2I0SUI3)
  thiamine phosphate + ATP = thiamine diphosphate + ADP [RHEA:15913]

Not placed at a step:
Member: glycine oxidase (EC 1.4.3.19). Genes: thiO (CW362_26790, A0A2I0SJB2)
  glycine + O2 + H2O = glyoxylate + H2O2 + NH4(+) [RHEA:11532]
Member: phosphomethylpyrimidine synthase (EC 4.1.99.17). Genes: thiC (CW362_33805, A0A2I0SFG6)
  5-amino-1-(5-phospho-beta-D-ribosyl)imidazole + S-adenosyl-L-methionine = 4-amino-2-methyl-5-(phosphooxymethyl)pyrimidine + CO + 5'-deoxyadenosine + formate + L-methionine + 3 H(+) [RHEA:24840]
Member: thiazole synthase (EC 2.8.1.10). Genes: thiG (CW362_26780, A0A2I0SJB4)
  [ThiS sulfur-carrier protein]-C-terminal-Gly-aminoethanethioate + 2-iminoacetate + 1-deoxy-D-xylulose 5-phosphate = [ThiS sulfur-carrier protein]-C-terminal Gly-Gly + 2-[(2R,5Z)-2-carboxy-4-methylthiazol-5(2H)-ylidene]ethyl phosphate + 2 H2O + H(+) [RHEA:26297]

Pathway: thiamine diphosphate biosynthesis (cofactor biosynthesis) in Streptomyces populi.
